Organism: Vibrio celticus. Proteins placed by automatic annotation (unreviewed entries).

Sub-pathway: protein N(6)-(lipoyl)lysine from octanoyl-[acyl-carrier-protein]
Step 1 of 2: lipoyl(octanoyl) transferase (EC 2.3.1.181). Genes: lipB (VCE7224_02054, A0A1C3JDW1)
  octanoyl-[ACP] + L-lysyl-[protein] = N(6)-octanoyl-L-lysyl-[protein] + holo-[ACP] + H(+) [RHEA:17665]
Step 2 of 2: lipoyl synthase (EC 2.8.1.8). Genes: lipA (VCE7224_02053, A0A1C3JDW4)
  [[Fe-S] cluster scaffold protein carrying a second [4Fe-4S](2+) cluster] + N(6)-octanoyl-L-lysyl-[protein] + 2 oxidized [2Fe-2S]-[ferredoxin] + 2 S-adenosyl-L-methionine + 4 H(+) = [[Fe-S] cluster scaffold protein] + N(6)-[(R)-dihydrolipoyl]-L-lysyl-[protein] + 4 Fe(3+) + 2 hydrogen sulfide + 2 5'-deoxyadenosine + 2 L-methionine + 2 reduced [2Fe-2S]-[ferredoxin] [RHEA:16585]

Pathway: protein lipoylation via endogenous pathway (protein modification) in Vibrio celticus.
